DTTP biosynthesis in Streptomyces capillispiralis

Class: Pyrimidine metabolism. Proteins placed by automatic annotation (unreviewed entries).

Member: thymidylate synthase (FAD) (EC 2.1.1.148). Genes: thyX (FHX78_111784, A0A561TCP7)
  dUMP + (6R)-5,10-methylene-5,6,7,8-tetrahydrofolate + NADPH + H(+) = dTMP + (6S)-5,6,7,8-tetrahydrofolate + NADP(+) [RHEA:29043]
